L-histidine biosynthesis in Cupriavidus agavae

Class: Amino-acid biosynthesis. Proteins placed by automatic annotation (unreviewed entries).

Sub-pathway: L-histidine from 5-phospho-alpha-D-ribose 1-diphosphate
Step 1 of 9: ATP phosphoribosyltransferase (EC 2.4.2.17). Genes: hisG (EV147_4182, A0A4Q7RGN1)
  1-(5-phospho-beta-D-ribosyl)-ATP + diphosphate = 5-phospho-alpha-D-ribose 1-diphosphate + ATP [RHEA:18473]
Step 2 of 9: phosphoribosyl-ATP diphosphatase (EC 3.6.1.31). Genes: hisE (EV147_4173, A0A4Q7RIG0)
  1-(5-phospho-beta-D-ribosyl)-ATP + H2O = 1-(5-phospho-beta-D-ribosyl)-5'-AMP + diphosphate + H(+) [RHEA:22828]
Step 3 of 9: phosphoribosyl-AMP cyclohydrolase (EC 3.5.4.19); phosphoribosyl-ATP diphosphatase (EC 3.6.1.31). Genes: hisI (EV147_4174, A0A4Q7RJ13)
  1-(5-phospho-beta-D-ribosyl)-5'-AMP + H2O = 1-(5-phospho-beta-D-ribosyl)-5-[(5-phospho-beta-D-ribosylamino)methylideneamino]imidazole-4-carboxamide [RHEA:20049]
  1-(5-phospho-beta-D-ribosyl)-ATP + H2O = 1-(5-phospho-beta-D-ribosyl)-5'-AMP + diphosphate + H(+) [RHEA:22828]
Step 4 of 9: 1-(5-phosphoribosyl)-5-[(5-phosphoribosylamino)methylideneamino]imidazole-4-carboxamide isomerase (EC 5.3.1.16). Genes: hisA (EV147_4176, A0A4Q7RJU3)
  1-(5-phospho-beta-D-ribosyl)-5-[(5-phospho-beta-D-ribosylamino)methylideneamino]imidazole-4-carboxamide = 5-[(5-phospho-1-deoxy-D-ribulos-1-ylimino)methylamino]-1-(5-phospho-beta-D-ribosyl)imidazole-4-carboxamide [RHEA:15469]
Step 5 of 9: imidazole glycerol-phosphate synthase (EC 4.3.2.10). Genes: hisF (EV147_4175, A0A4V2FF88)
  5-[(5-phospho-1-deoxy-D-ribulos-1-ylimino)methylamino]-1-(5-phospho-beta-D-ribosyl)imidazole-4-carboxamide + L-glutamine = D-erythro-1-(imidazol-4-yl)glycerol 3-phosphate + 5-amino-1-(5-phospho-beta-D-ribosyl)imidazole-4-carboxamide + L-glutamate + H(+) [RHEA:24793]
Step 5 of 9: imidazole glycerol-phosphate synthase (EC 4.3.2.10); glutaminase (EC 3.5.1.2). Genes: hisH (EV147_4177, A0A4Q7RGR9)
  5-[(5-phospho-1-deoxy-D-ribulos-1-ylimino)methylamino]-1-(5-phospho-beta-D-ribosyl)imidazole-4-carboxamide + L-glutamine = D-erythro-1-(imidazol-4-yl)glycerol 3-phosphate + 5-amino-1-(5-phospho-beta-D-ribosyl)imidazole-4-carboxamide + L-glutamate + H(+) [RHEA:24793]
  L-glutamine + H2O = L-glutamate + NH4(+) [RHEA:15889]
Step 6 of 9: imidazoleglycerol-phosphate dehydratase (EC 4.2.1.19). Genes: hisB (EV147_4179, A0A4Q7RGP9)
  D-erythro-1-(imidazol-4-yl)glycerol 3-phosphate = 3-(imidazol-4-yl)-2-oxopropyl phosphate + H2O [RHEA:11040]
Step 7 of 9: histidinol-phosphate transaminase (EC 2.6.1.9). Genes: hisC (EV147_4180, A0A4Q7RGX1), hisC (EV147_1905, A0A4Q7S8Q9)
  L-histidinol phosphate + 2-oxoglutarate = 3-(imidazol-4-yl)-2-oxopropyl phosphate + L-glutamate [RHEA:23744]
Step 9 of 9: histidinol dehydrogenase (EC 1.1.1.23). Genes: hisD (EV147_4181, A0A4Q7RGN5)
  L-histidinol + 2 NAD(+) + H2O = L-histidine + 2 NADH + 3 H(+) [RHEA:20641]

Not placed at a step:
Other members. Genes: hisZ (EV147_0845, A0A4Q7S630)
